Organism: Vallicoccus soli. Proteins placed by automatic annotation (unreviewed entries).

Sub-pathway: sn-glycerol 3-phosphate from glycerol
Step 1 of 1: glycerol kinase (EC 2.7.1.30). Genes: glpK (D5H78_18505, A0A3A3YMI6), glpK (D5H78_18485, A0A3A3YPM9)
  glycerol + ATP = sn-glycerol 3-phosphate + ADP + H(+) [RHEA:21644]

Pathway: glycerol degradation via glycerol kinase pathway (polyol metabolism) in Vallicoccus soli.
